# Glycerolipid metabolism - Gavia stellata (red-throated loon)
KEGG pathway gste00561
Organism: Gavia stellata (red-throated loon) (Eukaryotes > Animals > Birds > other Neoaves)
Derived from the reference map by orthology, which does not show that the pathway is active here.
Only part of this genome's gene assignments is listed here.
Class: Metabolism > Lipid metabolism

Triacylglycerol biosynthesis (module M00089, complete in this genome)
1) sn-Glycerol 3-phosphate => 1-Acyl-sn-glycerol 3-phosphate. sn-Glycerol 3-phosphate + Acyl-CoA <=> 1-Acyl-sn-glycerol 3-phosphate + CoA (R00851, EC 2.3.1.15). Catalysed by glycerol-3-phosphate O-acyltransferase 1/2: GPAM (104253908); glycerol-3-phosphate O-acyltransferase 3/4: GPAT4 (104251822), AGPAT9 (104255073), 104261245.
2) 1-Acyl-sn-glycerol 3-phosphate => Phosphatidate. Phosphatidate + CoA <=> 1-Acyl-sn-glycerol 3-phosphate + Acyl-CoA (R02241, EC 2.3.1.51). Catalysed by lysocardiolipin and lysophospholipid acyltransferase: LCLAT1 (104251901); lysophospholipid acyltransferase 1/2: MBOAT2 (104259280), MBOAT1 (104265025); lysophosphatidic acid acyltransferase / lysophosphatidylinositol acyltransferase: AGPAT3 (104254548), AGPAT4 (104254724).
3) Phosphatidate => 1,2-Diacyl-sn-glycerol. Phosphatidate + H2O <=> 1,2-Diacyl-sn-glycerol + Orthophosphate (R02239, EC 3.1.3.4). Catalysed by phospholipid phosphatase: PLPP2 (104254348), PLPP1 (104260447), PLPP3 (104261731); phosphatidate phosphatase LPIN: LPIN3 (104254989), LPIN2 (104258584), LPIN1 (104259828); diacylglycerol diphosphate phosphatase / phosphatidate phosphatase: PLPP5 (104257172), PLPP4 (104257793).
4) 1,2-Diacyl-sn-glycerol => Triacylglycerol. Triacylglycerol + CoA <=> 1,2-Diacyl-sn-glycerol + Acyl-CoA (R02251, EC 2.3.1.20). Catalysed by diacylglycerol O-acyltransferase 2: DGAT2 (104251567).

Acylglycerol degradation (module M00098, complete in this genome)
1) Triacylglycerol => 1,2-Diacyl-sn-glycerol. Triacylglycerol + H2O <=> 1,2-Diacyl-sn-glycerol + Fatty acid (R02250, EC 3.1.1.3). Catalysed by bile salt-stimulated lipase: CEL (104260575); pancreatic triacylglycerol lipase: 104262443; pancreatic lipase-related protein 3: 104252944; patatin-like phospholipase domain-containing protein 2: 104251186, PNPLA2 (104257470); hepatic triacylglycerol lipase: LIPC (104252120); endothelial lipase: LIPG (104263983).
2) 1,2-Diacyl-sn-glycerol => 1-Acylglycerol. 1,2-Diacyl-sn-glycerol + H2O <=> 1-Acylglycerol + Fatty acid (R02687, EC 3.1.1.3). Catalysed by bile salt-stimulated lipase: CEL; pancreatic triacylglycerol lipase: 104262443; pancreatic lipase-related protein 3: 104252944; patatin-like phospholipase domain-containing protein 2: 104251186, PNPLA2; hepatic triacylglycerol lipase: LIPC; endothelial lipase: LIPG.
3) 1-Acylglycerol => Glycerol. 1-Acylglycerol + H2O <=> Glycerol + Fatty acid (R01351, EC 3.1.1.23). Catalysed by acylglycerol lipase: MGLL (104259255).

Further reactions
  Glycerol => sn-Glycerol 3-phosphate. ATP + Glycerol <=> ADP + sn-Glycerol 3-phosphate (R00847, EC 2.7.1.30). Catalysed by glycerol kinase: GK (104251237).
  1-Acylglycerol => 1-Acyl-sn-glycerol 3-phosphate. ATP + 1-Acylglycerol <=> ADP + 1-Acyl-sn-glycerol 3-phosphate (R02757, EC 2.7.1.94). Catalysed by acylglycerol kinase: AGK (104256417).
  1-Acylglycerol => 1,2-Diacyl-sn-glycerol. Acyl-CoA + 1-Acylglycerol <=> CoA + 1,2-Diacyl-sn-glycerol (R03755, EC 2.3.1.22). Catalysed by 2-acylglycerol O-acyltransferase 2: MOGAT2 (104260749); 2-acylglycerol O-acyltransferase 1: MOGAT1 (104263569); DGAT1/2-independent enzyme synthesizing storage lipids: 104251772.
  1,2-Diacyl-sn-glycerol => Phosphatidate. ATP + 1,2-Diacyl-sn-glycerol <=> ADP + Phosphatidate (R02240, EC 2.7.1.107). Catalysed by diacylglycerol kinase (ATP): DGKE (104250794), DGKB (104250997), DGKQ (104251790), DGKZ (104256783), DGKD (104261738), DGKI (104265116).
  Digalactosyl-diacylglycerol => 1,2-Diacyl-3-beta-D-galactosyl-sn-glycerol. Digalactosyl-diacylglycerol + H2O <=> 1,2-Diacyl-3-beta-D-galactosyl-sn-glycerol + D-Galactose (R04470, EC 3.2.1.22). Catalysed by alpha-galactosidase: GLA (104259943).
  Triacylglycerol => Fatty acid + 1,2-Diacyl-sn-glycerol. Glycerol + Fatty acid <=> Triacylglycerol (R01350, EC 3.1.1.34). Catalysed by lipoprotein lipase: LPL (104251577).
  1-Acylglycerol => 1,2-Diacyl-sn-glycerol. 2,3-Dehydroacyl-CoA + 1-Acylglycerol <=> CoA + 1,2-Diacyl-sn-glycerol (R03756, EC 2.3.1.22). Catalysed by 2-acylglycerol O-acyltransferase 2: MOGAT2; 2-acylglycerol O-acyltransferase 1: MOGAT1; DGAT1/2-independent enzyme synthesizing storage lipids: 104251772.
  Glycerol <=> D-Glyceraldehyde. Glycerol + NAD+ <=> D-Glyceraldehyde + NADH + H+ (R01036, EC 1.1.1.21). Catalysed by aldehyde reductase: 104254677.
  D-Glyceraldehyde <=> D-Glycerate. D-Glyceraldehyde + NAD+ + H2O <=> D-Glycerate + NADH + H+ (R01752, EC 1.2.1.3). Catalysed by aldehyde dehydrogenase (NAD+): ALDH2 (104262877); aldehyde dehydrogenase family 9 member A1: ALDH9A1 (104259204); aldehyde dehydrogenase family 7 member A1: ALDH7A1 (104251018).
  D-Glycerate => 2-Phospho-D-glycerate. D-Glycerate + ATP <=> 2-Phospho-D-glycerate + ADP (R08572, EC 2.7.1.165). Catalysed by glycerate 2-kinase: GLYCTK (104258811).
  Glycerol <=> D-Glyceraldehyde. Glycerol + NADP+ <=> D-Glyceraldehyde + NADPH + H+ (R01041, EC 1.1.1.2, 1.1.1.21). Catalysed by alcohol dehydrogenase (NADP+): AKR1A1 (104257466); aldehyde reductase: 104254677.

Modules complete in this genome
  Acylglycerol degradation (M00098)
  Triacylglycerol biosynthesis (M00089)
